Organism: Panicum hallii
Source: MapMan bin assignment (PLAZA 5.0)

Genes assigned to this bin (2):
- Pahal.1G417200
- Pahal.1G449400

MapMan bin: Redox homeostasis > thiol-based redox regulation > thioredoxin activities > plastidial thioredoxin (WCRKC)
Identifier: 10.4.3.9
Parent bin: Redox homeostasis > thiol-based redox regulation > thioredoxin activities
